Organism: Salicibibacter halophilus. Proteins placed by automatic annotation (unreviewed entries).

Sub-pathway: heme A from heme O
Step 1 of 1: heme a synthase (EC 1.17.99.9). Genes: ctaA (EPH95_05120, A0A514LFL6)
  Fe(II)-heme o + 2 A + H2O = Fe(II)-heme a + 2 AH2 [RHEA:63388]

Pathway: heme A biosynthesis (porphyrin-containing compound metabolism) in Salicibibacter halophilus.
